Organism: Medicago truncatula
Source: MapMan bin assignment (PLAZA 5.0)

Genes assigned to this bin (3):
- Medtr4g069070
- Medtr1g090787
- Medtr4g069030

MapMan bin: Secondary metabolism > terpenoids > methylerythritol phosphate (MEP) pathway > 4-hydroxy-3-methylbut-2-enyl diphosphate reductase
Identifier: 9.1.2.8
Parent bin: Secondary metabolism > terpenoids > methylerythritol phosphate (MEP) pathway
